MapMan bin: Protein biosynthesis > organelle machinery > plastidial ribosome biogenesis > large ribosomal subunit proteome > component bL12c
Species: Zea mays
Database: MapMan bin assignment (MapMan store resource 537)
Identifier: 17.6.2.2.10
Parent bin: Protein biosynthesis > organelle machinery > plastidial ribosome biogenesis > large ribosomal subunit proteome

Genes assigned to this bin (2):
- LOC100277261 (50S ribosomal protein L12, chloroplastic)
- Zm00001d011513
